# Csad
Organism: Mus musculus (translated from human by orthology)
Modification: phosphorylation
Evidence: text mining, prediction, high-throughput screens or automatic expansion of pathway diagrams; not curated as such by hand; the effect may be indirect
Protein name: Cysteine sulfinic acid decarboxylase

Proteins and sites reported downstream:
Cav1: Tyr14 [REACH, Sparser; PMID 28162981]